Gut microbiome atlas model msp_1053: Lysine biosynthesis
Organism: unclassified Clostridiales Family XIII. Incertae Sedis (metagenomic species pangenome msp_1053)
12 reactions.
The model file names no subsystems; reactions are grouped by the subsystem or pathway that their identifiers have in BiGG, VMH, KEGG or MetaCyc, so a group may be only a fragment of its pathway.

1. 2-Hydroxybutane-1,2,4-tricarboxylate 2-oxoglutarate-lyase (rxn00202), EC 2.3.3.14, 4.1.3.21
   H2O + Acetyl-CoA + 2-Oxoglutarate => CoA + H+ + Homocitrate  (cytosol)

2. L-2-Aminoadipate:2-oxoglutarate aminotransferase (rxn01423), EC 2.6.1.39
   2-Oxoglutarate + L-2-Aminoadipate <=> L-Glutamate + 2-Oxoadipate  (cytosol)

3. Acetyl-L,L-diaminopimelate aminotransferase (rxn03086), EC 2.6.1.-
   2-Oxoglutarate + N-acetyl-LL-2,6-diaminopimelate <=> L-Glutamate + L-2-Acetamido-6-oxopimelate  (cytosol)

4. Acetyl-CoA:L-2,3,4,5-tetrahydrodipicolinate N2-acetyltransferase (rxn03030), EC 2.3.1.89
   H2O + Acetyl-CoA + tetrahydrodipicolinate <=> CoA + L-2-Acetamido-6-oxopimelate  (cytosol)

5. N6-Acetyl-LL-2,6-diaminoheptanedioate amidohydrolase (rxn01972), EC 3.5.1.47
   H2O + N-acetyl-LL-2,6-diaminopimelate => Acetate + LL-2,6-Diaminopimelate  (cytosol)

6. N-Succinyl-LL-2,6-diaminoheptanedioate amidohydrolase (rxn01973), EC 3.5.1.18
   H2O + N-Succinyl-L-2,6-diaminopimelate <=> Succinate + LL-2,6-Diaminopimelate  (cytosol)

7. LL-2,6-Diaminoheptanedioate 2-epimerase (rxn01974), EC 5.1.1.7
   LL-2,6-Diaminopimelate <=> meso-2,6-Diaminopimelate  (cytosol)

8. meso-2,6-Diaminoheptanedioate carboxy-lyase (rxn00313), EC 4.1.1.20
   H+ + meso-2,6-Diaminopimelate => CO2 + L-Lysine  (cytosol)

9. UDP-N-acetylmuramoyl-L-alanyl-D-glutamate:meso-2,6- (rxn02011), EC 6.3.2.13
   ATP + meso-2,6-Diaminopimelate + UDP-N-acetylmuramoyl-L-alanyl-D-glutamate => ADP + Phosphate + H+ + UDP-N-acetylmuramoyl-L-alanyl-D-gamma-glutamyl-meso-2-6-diaminopimelate  (cytosol)

10. UDP-N-acetylmuramoyl-L-alanyl-D-glutamyl-meso-2,6- (rxn03164), EC 6.3.2.10, 6.3.2.15
   ATP + Ala-Ala + UDP-N-acetylmuramoyl-L-alanyl-D-gamma-glutamyl-meso-2-6-diaminopimelate => ADP + Phosphate + H+ + UDP-N-acetylmuramoyl-L-alanyl-D-glutamyl-6-carboxy-L-lysyl-D-alanyl- D-alanine  (cytosol)

11. 2,3,4,5-Tetrahydrodipicolinate:NAD+ oxidoreductase (rxn02928), EC 1.3.1.26
   NAD + tetrahydrodipicolinate <=> NADH + H+ + Dihydrodipicolinate  (cytosol)

12. 2,3,4,5-Tetrahydrodipicolinate:NADP+ oxidoreductase (rxn02929), EC 1.3.1.26
   NADP + tetrahydrodipicolinate <=> NADPH + H+ + Dihydrodipicolinate  (cytosol)